A KEGG organism pathway
Organism: Gracilinanus agilis (agile gracile opossum) (Eukaryotes > Animals > Mammals > Didelphimorphia)
The steps and any description are KEGG's general ones. This genome's genes are matched to them by orthology.

Interactions and regulation (reference wiring, genes placed by orthology)
* Key: -> activation, -| inhibition, => induced expression, =| repressed expression, --- binding, -+- dissociation, ..> indirect effect, -/- lost interaction, ... state change.
* HGS --- TSG101
* PPIA group (PPIA, 123231483 [PPIA], 123239010 [PPIA], 123250661 [PPIA], 123250737 [PPIA], 123253483 [PPIA], 123254684 [PPIA], 123255834 [PPIA]) --- TNPO3
* TNPO3 --- CPSF6/CPSF7
* CPSF6/CPSF7 --- TNPO3
* TNPO3 --- PPIA group
* RAN/123254917 [RAN]/123255236 [RAN] --- XPO1
* AFF4 --- CDK9; CCNT2/CCNT1; ELL2 group (ELL2, ELL3, ELL, 123242544 [ELL]); MLLT3/MLLT1
* CDK9 phosphorylates NELFA/NELFB/NELFCD and SUPT4H1 group (SUPT4H1, SUPT5H, 123231965 [SUPT4H1], 123245765 [SUPT5H])

Genes
* FURIN (123238107): furin isoform X1 [K01349; EC 3.4.21.75]
* CDK9 (123235249): cyclin-dependent kinase 9 [K02211; EC 2.7.11.22, 2.7.11.23]
* 123231483: peptidyl-prolyl cis-trans isomerase A-like [K03767; EC 5.2.1.8]
* PPIA (123235021): peptidyl-prolyl cis-trans isomerase A [K03767; EC 5.2.1.8]
* 123239010: peptidyl-prolyl cis-trans isomerase A-like [K03767; EC 5.2.1.8]
* 123250661: peptidyl-prolyl cis-trans isomerase A-like [K03767; EC 5.2.1.8]
* 123250737: peptidyl-prolyl cis-trans isomerase A-like [K03767; EC 5.2.1.8]
* 123253483: peptidyl-prolyl cis-trans isomerase A-like [K03767; EC 5.2.1.8]
* 123254684: peptidyl-prolyl cis-trans isomerase A-like [K03767; EC 5.2.1.8]
* 123255834: peptidyl-prolyl cis-trans isomerase A-like [K03767; EC 5.2.1.8]
* 123250401: C-C chemokine receptor type 5-like [K04180]
* 123250421: C-C chemokine receptor type 5-like [K04180]
* CXCR4 (123239333): C-X-C chemokine receptor type 4 [K04189]
* CREBBP (123231726): CREB-binding protein [K04498; EC 2.3.1.48]
* EP300 (123250301): histone acetyltransferase p300 [K04498; EC 2.3.1.48]
* KAT2A (123244256): histone acetyltransferase KAT2A isoform X1 [K06062; EC 2.3.1.48]
* KAT2B (123249762): histone acetyltransferase KAT2B [K06062; EC 2.3.1.48]
* CD4 (123250035): T-cell surface glycoprotein CD4 [K06454]
* BST2 (123232163): bone marrow stromal antigen 2 isoform X1 [K06731]
* RAN (123232314): GTP-binding nuclear protein Ran [K07936]
* 123254917: GTP-binding nuclear protein Ran [K07936]
* 123255236: GTP-binding nuclear protein Ran-like [K07936]
* PIN1 (123242229): peptidyl-prolyl cis-trans isomerase NIMA-interacting 1 [K09578; EC 5.2.1.8]
* MAP1S (123232264): microtubule-associated protein 1 [K10429]
* MAP1A (123235942): microtubule-associated protein 1 [K10429]
* MAP1B (123236615): microtubule-associated protein 1 [K10429]
* SMARCB1 (123230582): SWI/SNF-related matrix-associated actin-dependent regulator of chromatin subfamily B member 1 [K11648]
* RANBP2 (123241776): E3 SUMO-protein ligase RanBP2 [K12172; EC 2.3.2.-]
* HGS (123244405): hepatocyte growth factor-regulated tyrosine kinase substrate [K12182]
* TSG101 (123252065): tumor susceptibility gene 101 protein [K12183]
* CHMP4B (123237454): charged multivesicular body protein 4b [K12194]
* CHMP4A (123237967): charged multivesicular body protein 4a isoform X1 [K12194]
* CHMP6 (123244145): charged multivesicular body protein 6 [K12195]
* VPS4A (123233229): vacuolar protein-sorting-associated protein 4 [K12196]
* VPS4B (123238272): vacuolar protein-sorting-associated protein 4 [K12196]
* 123255036: vacuolar protein-sorting-associated protein 4 [K12196]
* PDCD6IP (123231066): programmed cell death 6-interacting protein isoform X1 [K12200]
* XPO1 (123236873): exportin-1 [K14290]
* NUP153 (123240139): nuclear pore complex protein Nup153 [K14296]
* CPSF6 (123250178): cleavage and polyadenylation specificity factor subunit 6/7 [K14398]
* CPSF7 (123253061): cleavage and polyadenylation specificity factor subunit 6/7 [K14398]
* 123231965: transcription elongation factor SPT4 [K15171]
* SUPT4H1 (123243816): transcription elongation factor SPT4 [K15171]
* SUPT5H (123240058): transcription elongation factor SPT5 [K15172]
* 123245765: transcription elongation factor SPT5 [K15172]
* NELFA (123251061): negative elongation factor A [K15179]
* NELFB (123237190): negative elongation factor B [K15180]
* NELFCD (123237155): negative elongation factor C/D [K15181]
* ELL2 (123236363): RNA polymerase II elongation factor ELL [K15183]
* ELL3 (123237886): RNA polymerase II elongation factor ELL [K15183]
* 123242544: RNA polymerase II elongation factor ELL [K15183]
* ELL (123244053): RNA polymerase II elongation factor ELL [K15183]
* AFF4 (123237624): AF4/FMR2 family member 4 [K15185]
* MLLT3 (123234731): YEATS domain-containing protein 1/3 [K15187]
* MLLT1 (123256624): YEATS domain-containing protein 1/3 [K15187]
* CCNT2 (123241497): cyclin T [K15188]
* CCNT1 (123248641): cyclin T [K15188]
* TNPO3 (123249280): transportin-3 [K15436]
* BICD2 (123249398): protein bicaudal D [K18739]
* BICD1 (123250305): protein bicaudal D [K18739]
* 123253334: protein bicaudal D [K18739]
* SAMHD1 (123237422): deoxynucleoside triphosphate triphosphohydrolase SAMHD1 [K22544; EC 3.1.5.-]
* 123253340: PC4 and SFRS1-interacting protein-like [K25057]
* PSIP1 (123256804): PC4 and SFRS1-interacting protein isoform X1 [K25057]
* SERINC5 (123236855): serine incorporator 5 [K25655]
* SERINC3 (123235046): serine incorporator 3 [K25661]
* FEZ1 (123238928): fasciculation and elongation protein zeta-1 [K25663]
* MDFIC (123250059): MyoD family inhibitor domain-containing protein [K27688]

Name of this pathway: Viral life cycle - HIV-1 - Gracilinanus agilis (agile gracile opossum)
KEGG pathway gas03250
Class: Genetic Information Processing > Information processing in viruses
